MapMan bin: DNA damage response > homologous recombination repair (HR) > repair factor (MDC1)
Species: Glycine max
Database: MapMan bin assignment (MapMan store resource 533)
Identifier: 14.3.3
Parent bin: DNA damage response > homologous recombination repair (HR)

Genes assigned to this bin (5):
LOC100776211, LOC100776747, LOC100817763, LOC102659913, LOC102667761
